Transport, Outer Membrane Porin in Arcanobacterium phocae DSM 10002
Subsystem of EMBL GEMs Arcanobacterium phocae DSM 10002, a genome-scale metabolic model of Arcanobacterium phocae DSM 10002. It holds 37 reactions.
The model file names no subsystems; reactions are grouped by the subsystem or pathway that their identifiers have in BiGG, VMH, KEGG or MetaCyc, so a group may be only a fragment of its pathway.

reaction | equation | compartment | EC | gene rule | PMID
3PEPTtex: LalaDgluMdap (tripeptide) transport via diffusion (extracellular to periplasm) | L-alanine-D-glutamate-meso-2,6-diaminoheptanedioate [extracellular space] ⇌ L-alanine-D-glutamate-meso-2,6-diaminoheptanedioate [periplasm] | several | - | - | -
ACGAtex: N-Acetyl-D-glucosamine transport via diffusion (extracellular to periplasm) | N-Acetyl-D-glucosamine [extracellular space] ⇌ N-Acetyl-D-glucosamine [periplasm] | several | - | - | -
ALAALAtex: D-alanyl-D-alanine (DalaDala) transport via diffusion (extracellular to periplasm) | D-Alanyl-D-alanine [extracellular space] ⇌ D-Alanyl-D-alanine [periplasm] | several | - | - | -
ALAtex: L-alanine transport via diffusion (extracellular to periplasm) | L-Alanine [extracellular space] ⇌ L-Alanine [periplasm] | several | - | - | -
ANHGMtex: GlcNAc-anhMurNAc transport via diffusion (extracellular to periplasm) | N-Acetyl-D-glucosamine(anhydrous)N-Acetylmuramic acid [extracellular space] ⇌ N-Acetyl-D-glucosamine(anhydrous)N-Acetylmuramic acid [periplasm] | several | - | - | -
BALAtex: Beta-alanine transport via diffusion (extracellular to periplasm) | Beta-Alanine [extracellular space] ⇌ Beta-Alanine [periplasm] | several | - | - | -
CHLtex: Choline transport via diffusion (extracellular to periplasm) | Choline [extracellular space] ⇌ Choline [periplasm] | several | - | - | -
CLtex: Chloride (Cl-1) transport via diffusion (extracellular to periplasm) | Chloride [extracellular space] ⇌ Chloride [periplasm] | several | - | - | -
CU2tex: Copper (Cu+2) transport via diffusion (extracellular to periplasm) | Cu2+ [extracellular space] ⇌ Cu2+ [periplasm] | several | - | - | -
CYStex: L-cysteine transport via diffusion (extracellular to periplasm) | L-Cysteine [extracellular space] ⇌ L-Cysteine [periplasm] | several | - | - | -
DCAtex: Decanoate transport via diffusion (extracellular to periplasm) | Decanoate (n-C10:0) [extracellular space] ⇌ Decanoate (n-C10:0) [periplasm] | several | - | - | -
D_LACtex: D-lactate transport via diffusion (extracellular to periplasm) | D-Lactate [extracellular space] ⇌ D-Lactate [periplasm] | several | - | - | -
DRIBtex: Deoxyribose transport via diffusion extracellular to periplasm | Deoxyribose [extracellular space] ⇌ Deoxyribose [periplasm] | several | - | - | -
DSERtex: D-serine transport via diffusion (extracellular to periplasm) | D-Serine [extracellular space] ⇌ D-Serine [periplasm] | several | - | - | -
F6Ptex: Fructose 6-phosphate transport via diffusion (extracellular to periplasm) | D-Fructose 6-phosphate [extracellular space] ⇌ D-Fructose 6-phosphate [periplasm] | several | - | - | -
FALDtex: Formaldehyde transport via diffusion (extracellular to periplasm) | Formaldehyde [extracellular space] ⇌ Formaldehyde [periplasm] | several | - | - | -
G3PEtex: Glycero-3-phosphoethanolamine transport via diffusion (extracellular to periplasm) | Sn-Glycero-3-phosphoethanolamine [extracellular space] ⇌ Sn-Glycero-3-phosphoethanolamine [periplasm] | several | - | - | -
G6Ptex: Glucose 6-phosphate transport via diffusion (extracellular to periplasm) | D-Glucose 6-phosphate [extracellular space] ⇌ D-Glucose 6-phosphate [periplasm] | several | - | - | -
GALtex: D-galactose transport via diffusion (extracellular to periplasm) | D-Galactose [extracellular space] ⇌ D-Galactose [periplasm] | several | - | - | -
GAMAN6Ptex: D-glucosamine 6-phosphate transport via diffusion (extracellular to periplasm) | D-Glucosamine 6-phosphate [extracellular space] ⇌ D-Glucosamine 6-phosphate [periplasm] | several | - | - | -
GLUtex: L-glutamate transport via diffusion (extracellular to periplasm) | L-Glutamate [extracellular space] ⇌ L-Glutamate [periplasm] | several | - | - | -
GLYC3Ptex: Glycerol-3-phosphate transport via diffusion (extracellular to periplasm) | Glycerol 3-phosphate [extracellular space] ⇌ Glycerol 3-phosphate [periplasm] | several | - | - | -
GLYtex: Glycine transport via diffusion (extracellular to periplasm) | Glycine [extracellular space] ⇌ Glycine [periplasm] | several | - | - | -
H2Otex: H2O transport via diffusion (extracellular to periplasm) | H2O [extracellular space] ⇌ H2O [periplasm] | several | - | none (spontaneous) | -
HXAtex: Hexanoate transport via diffusion (extracellular to periplasm) | Hexanoate (n-C6:0) [extracellular space] ⇌ Hexanoate (n-C6:0) [periplasm] | several | - | - | -
Ktex: Potassium transport via diffusion (extracellular to periplasm) | Potassium [extracellular space] ⇌ Potassium [periplasm] | several | - | - | -
L_LACtex: L-lactate transport via diffusion (extracellular to periplasm) | L-Lactate [extracellular space] ⇌ L-Lactate [periplasm] | several | - | - | -
MAN6Ptex: Mannose 6-phosphate transport via diffusion (extracellular to periplasm) | D-Mannose 6-phosphate [extracellular space] ⇌ D-Mannose 6-phosphate [periplasm] | several | - | - | -
NH4tex: Ammonia transport via diffusion (extracellular to periplasm) | Ammonium [extracellular space] ⇌ Ammonium [periplasm] | several | - | none (spontaneous) | -
OCTAtex: Octanoate transport via diffusion (extracellular to periplasm) | Octanoate (n-C8:0) [extracellular space] ⇌ Octanoate (n-C8:0) [periplasm] | several | - | - | -
PHEtex: L-phenylalanine transport via diffusion (extracellular to periplasm) | L-Phenylalanine [extracellular space] ⇌ L-Phenylalanine [periplasm] | several | - | - | -
PROtex: L-proline transport via diffusion (extracellular to periplasm) | L-Proline [extracellular space] ⇌ L-Proline [periplasm] | several | - | - | -
PTRCtex: Putrescine transport via diffusion (extracellular to periplasm) | Putrescine [extracellular space] ⇌ Putrescine [periplasm] | several | - | - | -
RIBtex: Ribose transport via diffusion (extracellular to periplasm) | D-Ribose [extracellular space] ⇌ D-Ribose [periplasm] | several | - | - | -
TRPtex: L-tryptophan transport via diffusion (extracellular to periplasm) | L-Tryptophan [extracellular space] ⇌ L-Tryptophan [periplasm] | several | - | - | -
UMPtex: UMP transport via diffusion (extracellular to periplasm) | UMP [extracellular space] ⇌ UMP [periplasm] | several | - | - | -
URAtex: Uracil transport via diffusion (extracellular to periplasm) | Uracil [extracellular space] ⇌ Uracil [periplasm] | several | - | - | -